IMP biosynthesis via salvage pathway in Blautia hansenii DSM 20583

Class: Purine metabolism. Proteins placed by automatic annotation (unreviewed entries).

Sub-pathway: IMP from hypoxanthine
Step 1 of 1: hypoxanthine phosphoribosyltransferase (EC 2.4.2.8). Genes: hpt (BLAHAN_04411, C9L4W1)
  GMP + diphosphate = guanine + 5-phospho-alpha-D-ribose 1-diphosphate [RHEA:25424]
  IMP + diphosphate = hypoxanthine + 5-phospho-alpha-D-ribose 1-diphosphate [RHEA:17973]
